A KEGG organism pathway
Organism: Streptomyces xanthophaeus (Prokaryotes > Bacteria > Actinomycetota > Streptomyces)
Genes are placed on KEGG's reference pathway by orthology. The organism may not use every step.

## Reaction sequence 1
Step 1: beta-D-Glucose 6-phosphate => D-Glucono-1,5-lactone 6-phosphate. beta-D-Glucose 6-phosphate + NADP+ <=> D-Glucono-1,5-lactone 6-phosphate + NADPH + H+ (R02736, EC 1.1.1.363, 1.1.1.49). Catalysed by glucose-6-phosphate 1-dehydrogenase: zwf2 (KPP03845_102148). Alternatively: beta-D-Glucose 6-phosphate + NAD+ <=> D-Glucono-1,5-lactone 6-phosphate + NADH + H+ (R10907, EC 1.1.1.363). Catalysed by glucose-6-phosphate 1-dehydrogenase: zwf2.
Step 2: D-Glucono-1,5-lactone 6-phosphate => 6-Phospho-D-gluconate. D-Glucono-1,5-lactone 6-phosphate + H2O <=> 6-Phospho-D-gluconate (R02035, EC 3.1.1.31). Catalysed by 6-phosphogluconolactonase: pgl_2 (KPP03845_102150).
Step 3: 6-Phospho-D-gluconate => D-Ribulose 5-phosphate. 6-Phospho-D-gluconate + NADP+ <=> D-Ribulose 5-phosphate + CO2 + NADPH + H+ (R01528, EC 1.1.1.44). Catalysed by 6-phosphogluconate dehydrogenase: KPP03845_103864, gndA (KPP03845_106295). Alternatively: 6-Phospho-D-gluconate + NAD+ <=> D-Ribulose 5-phosphate + CO2 + NADH + H+ (R10221, EC 1.1.1.343). Catalysed by 6-phosphogluconate dehydrogenase: KPP03845_103864, gndA.
Step 4: D-Ribulose 5-phosphate <=> D-Xylulose 5-phosphate (R01529, EC 5.1.3.1). Catalysed by ribulose-phosphate 3-epimerase: rpe (KPP03845_101707).
Step 5: From the product of step 3: D-Ribulose 5-phosphate <=> D-Ribose 5-phosphate. D-Ribose 5-phosphate <=> D-Ribulose 5-phosphate (R01056, EC 5.3.1.6). Catalysed by ribose 5-phosphate isomerase B: rpiB (KPP03845_102800).
Step 6: D-Ribose 5-phosphate + D-Xylulose 5-phosphate <=> Sedoheptulose 7-phosphate + D-Glyceraldehyde 3-phosphate. Sedoheptulose 7-phosphate + D-Glyceraldehyde 3-phosphate <=> D-Ribose 5-phosphate + D-Xylulose 5-phosphate (R01641, EC 2.2.1.1). Catalysed by transketolase: tkt (KPP03845_102146), fas3 (KPP03845_106157), fas2_2 (KPP03845_106158).
Step 7: Sedoheptulose 7-phosphate + D-Glyceraldehyde 3-phosphate <=> D-Erythrose 4-phosphate + D-Fructose 6-phosphate (R08575, EC 2.2.1.2). Catalysed by transaldolase: tal_1 (KPP03845_102147).
Step 8: D-Erythrose 4-phosphate + D-Xylulose 5-phosphate <=> D-Fructose 6-phosphate + D-Glyceraldehyde 3-phosphate. D-Fructose 6-phosphate + D-Glyceraldehyde 3-phosphate <=> D-Erythrose 4-phosphate + D-Xylulose 5-phosphate (R01067, EC 2.2.1.1). Catalysed by transketolase: tkt, fas3, fas2_2.
Step 9: D-Fructose 6-phosphate <=> alpha-D-Glucose 6-phosphate. alpha-D-Glucose 6-phosphate <=> D-Fructose 6-phosphate (R13199, EC 5.3.1.9). Catalysed by glucose-6-phosphate isomerase: pgi (KPP03845_102151).
Step 10: alpha-D-Glucose 6-phosphate <=> beta-D-Glucose 6-phosphate (R02739, EC 5.3.1.9). Catalysed by glucose-6-phosphate isomerase: pgi.

## Reaction sequence 2 (genes listed for only part of it)
Step 1: D-Ribulose 5-phosphate + Formaldehyde <=> D-arabino-Hex-3-ulose 6-phosphate. Reaction R05338. No gene is listed for this step.
Step 2: D-arabino-Hex-3-ulose 6-phosphate <=> D-Fructose 6-phosphate. Reaction R05339. No gene is listed for this step.
Step 3: D-Fructose 6-phosphate => D-Fructose 1,6-bisphosphate. ATP + D-Fructose 6-phosphate <=> ADP + D-Fructose 1,6-bisphosphate (R00756, EC 2.7.1.11). Catalysed by ATP-dependent phosphofructokinase / diphosphate-dependent phosphofructokinase: pfkA2_1 (KPP03845_101452), pfp (KPP03845_102367), pfkA2_2 (KPP03845_105155).
Step 4: D-Fructose 1,6-bisphosphate <=> D-Glyceraldehyde 3-phosphate. D-Fructose 1,6-bisphosphate <=> Glycerone phosphate + D-Glyceraldehyde 3-phosphate (R01068, EC 4.1.2.13). Catalysed by fructose-bisphosphate aldolase, class II: kbaY (KPP03845_101115), fba (KPP03845_103684).

## Further reactions
- 2-Dehydro-3-deoxy-6-phospho-D-gluconate <=> D-Glyceraldehyde 3-phosphate + Pyruvate (R05605, EC 4.1.2.14). Catalysed by 2-dehydro-3-deoxyphosphogluconate aldolase / (4S)-4-hydroxy-2-oxoglutarate aldolase: kdgA (KPP03845_106725).
- D-Ribose 5-phosphate <=> 5-Phospho-alpha-D-ribose 1-diphosphate. ATP + D-Ribose 5-phosphate <=> AMP + 5-Phospho-alpha-D-ribose 1-diphosphate (R01049, EC 2.7.6.1). Catalysed by ribose-phosphate pyrophosphokinase: prs (KPP03845_103226).
- 2-Dehydro-3-deoxy-D-gluconate => 2-Dehydro-3-deoxy-6-phospho-D-gluconate. ATP + 2-Dehydro-3-deoxy-D-gluconate <=> ADP + 2-Dehydro-3-deoxy-6-phospho-D-gluconate (R01541, EC 2.7.1.45). Catalysed by 2-dehydro-3-deoxygluconokinase: kdgK (KPP03845_106726).
- D-Xylulose 5-phosphate => D-Glyceraldehyde 3-phosphate. D-Xylulose 5-phosphate + Orthophosphate <=> Acetyl phosphate + D-Glyceraldehyde 3-phosphate + H2O (R01621, EC 4.1.2.9). Catalysed by xylulose-5-phosphate/fructose-6-phosphate phosphoketolase: xfp (KPP03845_101097).
- D-Fructose 6-phosphate <=> D-Fructose 1,6-bisphosphate. Diphosphate + D-Fructose 6-phosphate <=> Orthophosphate + D-Fructose 1,6-bisphosphate (R00764, EC 2.7.1.90). Catalysed by ATP-dependent phosphofructokinase / diphosphate-dependent phosphofructokinase: pfkA2_1, pfp, pfkA2_2.
- D-Fructose 1,6-bisphosphate => D-Fructose 6-phosphate. D-Fructose 1,6-bisphosphate + H2O <=> D-Fructose 6-phosphate + Orthophosphate (R00762, EC 3.1.3.11). Catalysed by fructose-1,6-bisphosphatase II: glpX (KPP03845_104818).
- alpha-D-Glucose 6-phosphate <=> beta-D-Fructose 6-phosphate (R02740, EC 5.3.1.9). Catalysed by glucose-6-phosphate isomerase: pgi.
- D-Gluconic acid => 6-Phospho-D-gluconate. ATP + D-Gluconic acid <=> ADP + 6-Phospho-D-gluconate (R01737, EC 2.7.1.12). Catalysed by gluconokinase: KPP03845_106761.
- D-Glucono-1,5-lactone => D-Gluconic acid. D-Glucono-1,5-lactone + H2O <=> D-Gluconic acid (R01519, EC 3.1.1.17). Catalysed by gluconolactonase: gnl (KPP03845_103983).
- D-Ribose <=> D-Ribose 5-phosphate. ATP + D-Ribose <=> ADP + D-Ribose 5-phosphate (R01051, EC 2.7.1.15). Catalysed by ribokinase: rbsK (KPP03845_102266).
- beta-D-Glucose <=> D-Glucono-1,5-lactone. beta-D-Glucose + NAD+ <=> D-Glucono-1,5-lactone + NADH + H+ (R01520, EC 1.1.1.47). Catalysed by glucose 1-dehydrogenase: KPP03845_100311.
- beta-D-Glucose <=> D-Glucono-1,5-lactone. beta-D-Glucose + NADP+ <=> D-Glucono-1,5-lactone + NADPH + H+ (R01521, EC 1.1.1.47). Catalysed by glucose 1-dehydrogenase: KPP03845_100311.
- 2-Deoxy-D-ribose 5-phosphate <=> D-Glyceraldehyde 3-phosphate. 2-Deoxy-D-ribose 5-phosphate <=> D-Glyceraldehyde 3-phosphate + Acetaldehyde (R01066, EC 4.1.2.4). Catalysed by deoxyribose-phosphate aldolase: deoC (KPP03845_104678).
- Deoxyribose <=> 2-Deoxy-D-ribose 5-phosphate. 2-Deoxy-D-ribose 5-phosphate + ADP <=> Deoxyribose + ATP (R02750, EC 2.7.1.15). Catalysed by ribokinase: rbsK.

This pathway is Pentose phosphate pathway - Streptomyces xanthophaeus.
KEGG pathway sxt00030
Class: Metabolism > Carbohydrate metabolism

## Modules complete in this genome
- Pentose phosphate pathway (Pentose phosphate cycle) (M00004)
- PRPP biosynthesis, ribose-5P => PRPP (M00005)
- Pentose phosphate pathway, oxidative phase, glucose-6P => ribulose-5P (M00006)
- Pentose phosphate pathway, non-oxidative phase, fructose-6P => ribose-5P (M00007)
